Target: Srpx2
Organism: Mus musculus (translated from human by orthology)
Identifier: Q8R054
Protein name: Sushi repeat-containing protein SRPX2

Regulation collected from pathway and interaction resources:
- Foxp2 (Forkhead box protein P2) represses transcription of Srpx2 [ExTRI, NTNU.Curated, TRRUST, DoRothEA confidence D; PMID 20858596, 21711233]
- Ar (Androgen receptor) regulates transcription of Srpx2 [HTRIdb; PMID 20610535]